Purine nucleoside salvage in Streptomyces cahuitamycinicus

Class: Purine metabolism. Proteins placed by automatic annotation (unreviewed entries).

Member: purine-nucleoside phosphorylase (EC 2.4.2.1). Genes: C1J00_39160 (A0A2N8TDD1)
  a purine 2'-deoxy-D-ribonucleoside + phosphate = a purine nucleobase + 2-deoxy-alpha-D-ribose 1-phosphate [RHEA:36431]
